Phenylacetate degradation in Actinomadura bangladeshensis

Class: Aromatic compound metabolism. Proteins placed by automatic annotation (unreviewed entries).

Member: phenylacetate--CoA ligase (EC 6.2.1.30). Genes: E1284_31245 (A0A4R4NKZ2)
  2-phenylacetate + ATP + CoA = phenylacetyl-CoA + AMP + diphosphate [RHEA:20956]
